Fe-Mo cofactor biosynthesis in Desulfitobacterium metallireducens DSM 15288

Class: Cofactor biosynthesis. Proteins placed by automatic annotation (unreviewed entries).

Other members. Genes: DESME_05540 (W0EAM1)
